PpGpp biosynthesis in Serinibacter arcticus

Class: Purine metabolism. Proteins placed by automatic annotation (unreviewed entries).

Sub-pathway: ppGpp from GTP
Step 1 of 2: GTP diphosphokinase (EC 2.7.6.5). Genes: C8046_02675 (A0A2U1ZS10), SERN_2343 (A0A4Z1E088)
  GTP + ATP = guanosine 3'-diphosphate 5'-triphosphate + AMP [RHEA:22088]
